Thiamine diphosphate biosynthesis in Actinomadura latina

Class: Cofactor biosynthesis. Proteins placed by automatic annotation (unreviewed entries).

Sub-pathway: 4-amino-2-methyl-5-diphosphomethylpyrimidine from 5-amino-1-(5-phospho-D-ribosyl)imidazole
Step 2 of 3: hydroxymethylpyrimidine kinase (EC 2.7.1.49); phosphooxymethylpyrimidine kinase (EC 2.7.4.7). Genes: thiD (HGB48_13825, A0A846Z365)
  4-amino-5-hydroxymethyl-2-methylpyrimidine + ATP = 4-amino-2-methyl-5-(phosphooxymethyl)pyrimidine + ADP + H(+) [RHEA:23096]
  4-amino-2-methyl-5-(phosphooxymethyl)pyrimidine + ATP = 4-amino-2-methyl-5-(diphosphooxymethyl)pyrimidine + ADP [RHEA:19893]

Sub-pathway: thiamine phosphate from 4-amino-2-methyl-5-diphosphomethylpyrimidine and 4-methyl-5-(2-phosphoethyl)-thiazole
Step 1 of 1: thiamine phosphate synthase (EC 2.5.1.3). Genes: thiE (HGB48_21060, A0A846Z6D2)
  2-(2-carboxy-4-methylthiazol-5-yl)ethyl phosphate + 4-amino-2-methyl-5-(diphosphooxymethyl)pyrimidine + 2 H(+) = thiamine phosphate + CO2 + diphosphate [RHEA:47848]
  4-methyl-5-(2-phosphooxyethyl)-thiazole + 4-amino-2-methyl-5-(diphosphooxymethyl)pyrimidine + H(+) = thiamine phosphate + diphosphate [RHEA:22328]
  2-[(2R,5Z)-2-carboxy-4-methylthiazol-5(2H)-ylidene]ethyl phosphate + 4-amino-2-methyl-5-(diphosphooxymethyl)pyrimidine + 2 H(+) = thiamine phosphate + CO2 + diphosphate [RHEA:47844]

Sub-pathway: thiamine diphosphate from thiamine phosphate
Step 1 of 1: thiamine-phosphate kinase (EC 2.7.4.16). Genes: thiL (HGB48_13835, A0A846Z255)
  thiamine phosphate + ATP = thiamine diphosphate + ADP [RHEA:15913]

Not placed at a step:
Member: glycine oxidase (EC 1.4.3.19). Genes: thiO (HGB48_21075, A0A846Z1T2)
  glycine + O2 + H2O = glyoxylate + H2O2 + NH4(+) [RHEA:11532]
Member: tRNA uracil 4-sulfurtransferase (EC 2.8.1.4). Genes: thiI (HGB48_22275, A0A846Z7T2)
  [ThiI sulfur-carrier protein]-S-sulfanyl-L-cysteine + a uridine in tRNA + 2 reduced [2Fe-2S]-[ferredoxin] + ATP + H(+) = [ThiI sulfur-carrier protein]-L-cysteine + a 4-thiouridine in tRNA + 2 oxidized [2Fe-2S]-[ferredoxin] + AMP + diphosphate [RHEA:24176]
  [ThiS sulfur-carrier protein]-C-terminal Gly-Gly-AMP + S-sulfanyl-L-cysteinyl-[cysteine desulfurase] + AH2 = [ThiS sulfur-carrier protein]-C-terminal-Gly-aminoethanethioate + L-cysteinyl-[cysteine desulfurase] + A + AMP + 2 H(+) [RHEA:43340]
Member: phosphomethylpyrimidine synthase (EC 4.1.99.17). Genes: thiC (HGB48_30935, A0A846ZCE4)
  5-amino-1-(5-phospho-beta-D-ribosyl)imidazole + S-adenosyl-L-methionine = 4-amino-2-methyl-5-(phosphooxymethyl)pyrimidine + CO + 5'-deoxyadenosine + formate + L-methionine + 3 H(+) [RHEA:24840]
Member: thiazole synthase (EC 2.8.1.10). Genes: thiG (HGB48_21085, A0A846Z756)
  [ThiS sulfur-carrier protein]-C-terminal-Gly-aminoethanethioate + 2-iminoacetate + 1-deoxy-D-xylulose 5-phosphate = [ThiS sulfur-carrier protein]-C-terminal Gly-Gly + 2-[(2R,5Z)-2-carboxy-4-methylthiazol-5(2H)-ylidene]ethyl phosphate + 2 H2O + H(+) [RHEA:26297]
